Organism: Burkholderia pseudomallei K96243. Proteins placed by automatic annotation (unreviewed entries).

Member: dTDP-4-dehydrorhamnose 3,5-epimerase (EC 5.1.3.13). Genes: rmlC (BPSL2684, H7C761)
  dTDP-4-dehydro-6-deoxy-alpha-D-glucose = dTDP-4-dehydro-beta-L-rhamnose [RHEA:16969]
Member: dTDP-4-dehydrorhamnose reductase (EC 1.1.1.133). Genes: rmlD (BPSL2683, H7C742)
  dTDP-beta-L-rhamnose + NADP(+) = dTDP-4-dehydro-beta-L-rhamnose + NADPH + H(+) [RHEA:21796]

Pathway: dTDP-L-rhamnose biosynthesis (carbohydrate biosynthesis) in Burkholderia pseudomallei K96243.
